Fatty Acid Degradation in Tomitella biformata AHU 1821
Subsystem of EMBL GEMs Tomitella biformata AHU 1821, a genome-scale metabolic model of Tomitella biformata AHU 1821. It holds 3 reactions and 7 genes.
The model file names no subsystems; reactions are grouped by the subsystem or pathway that their identifiers have in BiGG, VMH, KEGG or MetaCyc, so a group may be only a fragment of its pathway.

1. Acyl-CoA dehydrogenase (butanoyl-CoA), EC 1.3.99.2
   Crotonoyl-CoA + H+ + NADH -> Butanoyl-CoA + NAD+  (cytosol)
   Genes: WP_024793502.1 or WP_024793619.1 or WP_024796886.1 or WP_038170450.1

2. Acyl-CoA dehydrogenase (hexanoyl-CoA), EC 1.3.1.44
   H+ + Trans-Hex-2-enoyl-CoA + NADH -> Hexanoyl-CoA (n-C6:0CoA) + NAD+  (cytosol)
   Genes: WP_024793502.1 or WP_024793619.1 or WP_024796886.1

3. Fatty acid  CoA ligase  tetradecanoate
   ATP + CoA + Tetradecanoate (n-C14:0) -> AMP + Diphosphate + Tetradecanoyl-CoA (n-C14:0CoA)  (cytosol)
   Genes: WP_024794401.1 or WP_024794962.1 or WP_051461347.1

Genes: WP_024793502.1, WP_024793619.1, WP_024796886.1, WP_038170450.1, WP_024794401.1, WP_024794962.1, WP_051461347.1